One subsystem of iMT1026V3 (YeastsModels), a genome-scale metabolic model of Komagataella phaffii GS115: 7 reactions and 8 genes.

1. sulfate adenylyltransferase (ADP), EC 2.7.7.5
   H+ + ADP + Sulfate <-> Phosphate + Adenosine 5'-phosphosulfate  (cytosol)
   Genes: PAS_chr1-1_0323

2. adenylyl-sulfate kinase, EC 2.7.1.25
   ATP + Adenosine 5'-phosphosulfate -> H+ + ADP + 3'-Phosphoadenylyl sulfate  (cytosol)
   Genes: PAS_chr3_0667

3. phosphoadenylyl-sulfate reductase (thioredoxin), EC 1.8.4.8
   3'-Phosphoadenylyl sulfate + Reduced thioredoxin -> 2 H+ + Adenosine 3',5'-bisphosphate + Sulfite + Oxidized thioredoxin  (cytosol)
   Genes: PAS_chr4_0284

4. 3',5'-bisphosphate nucleotidase, EC 3.1.3.7
   H2O + Adenosine 3',5'-bisphosphate -> Phosphate + AMP  (cytosol)
   Genes: PAS_chr2-1_0547

5. sulfite reductase (NADPH2), EC 1.8.1.2
   3 H2O + 3 NADP + Hydrogen sulfide <-> 5 H+ + 3 NADPH + Sulfite  (cytosol)
   Genes: PAS_chr4_0369 or PAS_chr3_1084

6. cysteine synthase, EC 2.5.1.47
   O-Acetyl-L-serine + Hydrogen sulfide -> H+ + Acetate + L-Cysteine  (cytosol)
   Genes: PAS_chr1-3_0273

7. sulfate adenylyltransferase, EC 2.7.2.4
   H+ + ATP + Sulfate -> Diphosphate + Adenosine 5'-phosphosulfate  (cytosol)
   Genes: PAS_chr1-4_0253

Genes: PAS_chr1-1_0323, PAS_chr3_0667, PAS_chr2-1_0547, PAS_chr1-3_0273, PAS_chr4_0284, PAS_chr1-4_0253, PAS_chr4_0369, PAS_chr3_1084

Subsystem: Cysteine Metabolism